Galactose metabolism in Bison bison bison

Class: Carbohydrate metabolism. Proteins placed by automatic annotation (unreviewed entries).

Member: aldose 1-epimerase (EC 5.1.3.3). Genes: GALM (A0A6P3IHI4)
  alpha-D-glucose = beta-D-glucose [RHEA:10264]
  alpha-D-galactose = beta-D-galactose [RHEA:28675]
Member: UDP-glucose--hexose-1-phosphate uridylyltransferase (EC 2.7.7.12). Genes: GALT (A0A6P3H8P2)
  alpha-D-galactose 1-phosphate + UDP-alpha-D-glucose = alpha-D-glucose 1-phosphate + UDP-alpha-D-galactose [RHEA:13989]
Member: UDP-glucose 4-epimerase (EC 5.1.3.2); UDP-N-acetylglucosamine 4-epimerase (EC 5.1.3.7). Genes: GALE (A0A6P3GNS3)
  UDP-alpha-D-glucose = UDP-alpha-D-galactose [RHEA:22168]
  UDP-N-acetyl-alpha-D-glucosamine = UDP-N-acetyl-alpha-D-galactosamine [RHEA:20517]
